Molybdopterin biosynthesis in Penicillium nalgiovense

Class: Cofactor biosynthesis. Proteins placed by automatic annotation (unreviewed entries).

Member: molybdopterin synthase (EC 2.8.1.12). Genes: cnxH (PENNAL_c0024G07775, A0A1V6YD69)
  2 [molybdopterin-synthase sulfur-carrier protein]-C-terminal-Gly-aminoethanethioate + cyclic pyranopterin phosphate + H2O = molybdopterin + 2 [molybdopterin-synthase sulfur-carrier protein]-C-terminal Gly-Gly + 2 H(+) [RHEA:26333]
Member: molybdopterin molybdotransferase (EC 2.10.1.1); molybdopterin adenylyltransferase (EC 2.7.7.75). Genes: PENNAL_c0024G11490 (A0A1V6YCX1), PENNAL_c0004G03062 (A0A1V6Z433)
  adenylyl-molybdopterin + molybdate = Mo-molybdopterin + AMP + H(+) [RHEA:35047]
  molybdopterin + ATP + H(+) = adenylyl-molybdopterin + diphosphate [RHEA:31331]
Member: molybdopterin-synthase adenylyltransferase (EC 2.7.7.80); molybdopterin synthase sulfurtransferase (EC 2.8.1.11). Genes: uba4 (PENNAL_c0023G03442, A0A1V6YEI4)
  [molybdopterin-synthase sulfur-carrier protein]-C-terminal Gly-Gly + ATP + H(+) = [molybdopterin-synthase sulfur-carrier protein]-C-terminal Gly-Gly-AMP + diphosphate [RHEA:43616]
  [molybdopterin-synthase sulfur-carrier protein]-C-terminal Gly-Gly-AMP + S-sulfanyl-L-cysteinyl-[cysteine desulfurase] + AH2 = [molybdopterin-synthase sulfur-carrier protein]-C-terminal-Gly-aminoethanethioate + L-cysteinyl-[cysteine desulfurase] + A + AMP + 2 H(+) [RHEA:48612]
Member: cyclic pyranopterin monophosphate synthase (EC 4.6.1.17); GTP 3',8-cyclase (EC 4.1.99.22). Genes: PENNAL_c0055G02608 (A0A1V6XTY4)
  (8S)-3',8-cyclo-7,8-dihydroguanosine 5'-triphosphate = cyclic pyranopterin phosphate + diphosphate [RHEA:49580]
  GTP + AH2 + S-adenosyl-L-methionine = (8S)-3',8-cyclo-7,8-dihydroguanosine 5'-triphosphate + 5'-deoxyadenosine + L-methionine + A + H(+) [RHEA:49576]
Other members. Genes: PENNAL_c0032G05642 (A0A1V6Y7V7)
